Histophilus somni KLM-ASF-04

Carbohydrate-active enzymes of this genome, by CAZy family (locus or protein name [GenBank protein]).
Taxonomy ID: 731
Lineage: cellular organisms; Bacteria; Pseudomonadati; Pseudomonadota; Gammaproteobacteria; Pasteurellales; Pasteurellaceae; Histophilus
Glycoside Hydrolases (GH) in 11 proteins; GlycosylTransferases (GT) in 21 proteins; Carbohydrate Esterases (CE) in 2 proteins; Carbohydrate-Binding Modules (CBM) in 4 proteins

GH2 (1): FVP75_02535 (UidA) [QEH52599.1]
GH3 (2): FVP75_09305 [QEH53758.1]; FVP75_06600 (NagZ) [QEH53324.1]
GH23 (2): FVP75_09700 (MltC) [QEH53830.1]; FVP75_04555 (MltF) [QEH52953.1]
GH24 (1): FVP75_02050 [QEH52524.1]
GH29 (1): FVP75_07750 [QEH53511.1]
GH102 (1): FVP75_07400 (MltA) [QEH53456.1]
GHnc (1): FVP75_03395 [QEH52753.1]
GT2 (3): FVP75_06925 (fragment) [QEH53384.1]; FVP75_00650 [QEH52275.1]; FVP75_06930 (fragment) [QEH53385.1]
GT2+GT2 (1): FVP75_01615 [QEH52450.1]
GT5 (1): FVP75_05130 (GlgA) [QEH53055.1]
GT8 (2): FVP75_06940 (fragment) [QEH53387.1]; FVP75_06935 (fragment) [QEH53386.1]
GT9 (2): FVP75_09360 (RfaC) [QEH53769.1]; FVP75_09365 (WaaF) [QEH53770.1]
GT19 (1): FVP75_02210 (LpxB) [QEH52553.1]
GT25 (4): FVP75_06910 [QEH53381.1]; FVP75_06915 [QEH53382.1]; FVP75_06920 (fragment) [QEH53383.1]; FVP75_04165 [QEH52885.1]
GT28 (1): FVP75_08165 (MurG) [QEH53586.1]
GT30 (1): FVP75_09255 [QEH53748.1]
GT35 (1): FVP75_05135 [QEH53056.1]
GT51 (2): FVP75_05485 (MrcB) [QEH53122.1]; FVP75_06465 [QEH53299.1]
GT52 (1): FVP75_09515 [QEH53796.1]
GTnc (1): FVP75_07160 [QEH53423.1]
CE9 (1): FVP75_04390 (NagA) [QEH52928.1]
CE11 (1): FVP75_08135 (LpxC) [QEH53580.1]
CBM48+GH13 (2): FVP75_05115 (GlgB) [QEH53052.1]; FVP75_05120 (GlgX) [QEH53053.1]
CBM50 (1): FVP75_08720 [QEH53665.1]
CBM50+CBM50 (1): FVP75_04085 [QEH52870.1]